EMBL GEMs Bartonella tamiae Th307: Exchange and demand reactions
Organism: Bartonella tamiae Th307
135 reactions.

Boundary reactions, extracellular space, both ways: (R)-Propane-1,2-diol; (S)-Propane-1,2-diol; D-Glucose; H2O; 2-Dehydro-D-gluconate; H+; L-Leucine; 3-Oxoadipate; L-alanine-D-glutamate-meso-2,6-diaminoheptanedioate; 4-Hydroxybenzoate; L-Alanine; Chloride; L-alanine-D-glutamate-meso-2,6-diaminoheptanedioate-D-alanine; L-Arabinose; L Arabinitol; Acetaldehyde; Acetate; Choline; Phosphate; Ammonium; Adenine; 2-Oxoglutarate; L-Malate; L-Asparagine; D-Alanine; L-Glutamine; Glycine; L-Arginine; N-Acetyl-D-glucosamine(anhydrous)N-Acetylmuramic acid; D Arabinose; Fe3+; L-Lysine; L-Aspartate; Potassium; L-Proline; Beta-Alanine; Methanol; Butanol; Butyrate (n-C4:0); Benzoate; Calcium; Cellulose (n=6 repeating units); Choline sulfate; Citrate; Magnesium; Mn2+; Co2+; Zinc; Succinate; Formate; Oxalate; CO2; Cu2+; O2; L-Cystathionine; L-Glutamate; Diacetyl; D-Serine; Ethanol; H2; Formaldehyde; Fe2+; Enterochelin; Fe-enterobactin; D-Fructose; Fumarate; Sn-Glycero-3-phosphoethanolamine; D-Galactose; D-Gluconate; D-Glucuronate; Glycerol 3-phosphate; D-Glyceraldehyde; Glycine betaine; Glycolate; Glycerol; Guanine; Carbonic acid; Hydrogen sulfide; 4-Hydroxyphenylacetate; Hypoxanthine; Hexanoate (n-C6:0); Isocitrate; Indole 3 acetaldehyde; L-Isoleucine; Indole; KDO(2)-lipid IV(A); Lactose; KDO(2)-lipid (A); D-Malate; Two linked disacharide pentapeptide murein units (uncrosslinked, middle of chain); Two disacharide linked murein units, pentapeptide crosslinked tetrapeptide (A2pm->D-ala) (middle of chain); Three disacharide linked murein units (pentapeptide crosslinked tetrapeptide (A2pm->D-ala) tetrapeptide corsslinked tetrapeptide (A2pm->D-ala)) (middle of chain); Two disacharide linked murein units, tetrapeptide corsslinked tetrapeptide (A2pm->D-ala) (middle of chain); Three disacharide linked murein units (tetrapeptide crosslinked tetrapeptide (A2pm->D-ala) & tetrapeptide corsslinked tetrapeptide (A2pm->D-ala)) (middle of chain); Two linked disacharide pentapeptide and tetrapeptide murein units (uncrosslinked, middle of chain); Two linked disacharide tetrapeptide murein units (uncrosslinked, middle of chain); Two linked disacharide tetrapeptide and tripeptide murein units (uncrosslinked, middle of chain); Two linked disacharide pentapeptide and tripeptide murein units (uncrosslinked, middle of chain); Melibiose; L-Methionine; Molybdate; NMN; Nitrite; Nitrate; Oxaloacetate; Undecaprenyl diphosphate galactose-rhamnose-mannose-abequose-acetyl; Orotate; Propionate (n-C3:0); Phosphonate; L-Prolinylglycine; Putrescine; Pyruvate; Sulfate; L-Tyrosine; L-Valine; Raffinose; Spermidine; Urea; D-Sorbitol; Shikimate; Sulfite; Sulfur; Sucrose; Thiamin; Thymine; Toluene; Xanthine; Xanthosine.

Boundary reactions, cytosol, leaves the system: 2-Octaprenyl-6-hydroxyphenol; P-Cresol; 5'-deoxyribose; Bis-molybdopterin guanine dinucleotide; Heme O; Lipoate (protein bound); Siroheme.